Organism: Phyllostachys edulis
Source: MapMan bin assignment (PLAZA 5.0)

Component (6):
PH02Gene03167, PH02Gene27138, PH02Gene30162, PH02Gene40821, PH02Gene40823, PH02Gene42228

Component ERdj3a (2):
PH02Gene25315, PH02Gene30075

Component (5):
PH02Gene17466, PH02Gene20533, PH02Gene21480, PH02Gene48215, PH02Gene50910

MapMan bin: Protein homeostasis > protein quality control > ER Quality Control (ERQC) machinery > BiP chaperone system > ERdj3B-BiP-SDF2 chaperone complex
Identifier: 19.1.1.2.1
Parent bin: Protein homeostasis > protein quality control > ER Quality Control (ERQC) machinery > BiP chaperone system
Child terms with annotated genes: Protein homeostasis > protein quality control > ER Quality Control (ERQC) machinery > BiP chaperone system > ERdj3B-BiP-SDF2 chaperone complex > chaperone component BiP (6); Protein homeostasis > protein quality control > ER Quality Control (ERQC) machinery > BiP chaperone system > ERdj3B-BiP-SDF2 chaperone complex > co-chaperone component ERdj3a (2); Protein homeostasis > protein quality control > ER Quality Control (ERQC) machinery > BiP chaperone system > ERdj3B-BiP-SDF2 chaperone complex > component SDF2 (5)
